FMN biosynthesis in Acipenser ruthenus

Class: Cofactor biosynthesis. Proteins placed by automatic annotation (unreviewed entries).

Sub-pathway: FMN from riboflavin (ATP route)
Step 1 of 1: riboflavin kinase (EC 2.7.1.26). Genes: EOD39_11991 (A0A662YRK9)
  riboflavin + ATP = FMN + ADP + H(+) [RHEA:14357]
